IMP biosynthesis via de novo pathway in Upupa epops

Class: Purine metabolism. Proteins placed by automatic annotation (unreviewed entries).

Sub-pathway: 5-amino-1-(5-phospho-D-ribosyl)imidazole from N(2)-formyl-N(1)-(5-phospho-D-ribosyl)glycinamide
Step 2 of 2: phosphoribosylformylglycinamidine cyclo-ligase (EC 6.3.3.1); phosphoribosylamine--glycine ligase (EC 6.3.4.13); phosphoribosylglycinamide formyltransferase 1 (EC 2.1.2.2). Genes: Gart (UPUEPO_R09332, A0A7K6ATL2)
  2-formamido-N(1)-(5-O-phospho-beta-D-ribosyl)acetamidine + ATP = 5-amino-1-(5-phospho-beta-D-ribosyl)imidazole + ADP + phosphate + H(+) [RHEA:23032]
  5-phospho-beta-D-ribosylamine + glycine + ATP = N(1)-(5-phospho-beta-D-ribosyl)glycinamide + ADP + phosphate + H(+) [RHEA:17453]
  N(1)-(5-phospho-beta-D-ribosyl)glycinamide + (6R)-10-formyltetrahydrofolate = N(2)-formyl-N(1)-(5-phospho-beta-D-ribosyl)glycinamide + (6S)-5,6,7,8-tetrahydrofolate + H(+) [RHEA:15053]

Sub-pathway: 5-amino-1-(5-phospho-D-ribosyl)imidazole-4-carboxamide from 5-amino-1-(5-phospho-D-ribosyl)imidazole-4-carboxylate
Step 2 of 2: adenylosuccinate lyase (EC 4.3.2.2). Genes: Adsl (UPUEPO_R08883, A0A7K6ARQ9)
  (2S)-2-[5-amino-1-(5-phospho-beta-D-ribosyl)imidazole-4-carboxamido]succinate = 5-amino-1-(5-phospho-beta-D-ribosyl)imidazole-4-carboxamide + fumarate [RHEA:23920]
  N(6)-(1,2-dicarboxyethyl)-AMP = fumarate + AMP [RHEA:16853]

Sub-pathway: IMP from 5-formamido-1-(5-phospho-D-ribosyl)imidazole-4-carboxamide
Step 1 of 1: IMP cyclohydrolase (EC 3.5.4.10); phosphoribosylaminoimidazolecarboxamide formyltransferase (EC 2.1.2.3). Genes: Atic (UPUEPO_R10910, A0A7K6B823)
  IMP + H2O = 5-formamido-1-(5-phospho-D-ribosyl)imidazole-4-carboxamide [RHEA:18445]
  (6R)-10-formyltetrahydrofolate + 5-amino-1-(5-phospho-beta-D-ribosyl)imidazole-4-carboxamide = 5-formamido-1-(5-phospho-D-ribosyl)imidazole-4-carboxamide + (6S)-5,6,7,8-tetrahydrofolate [RHEA:22192]
  10-formyldihydrofolate + 5-amino-1-(5-phospho-beta-D-ribosyl)imidazole-4-carboxamide = 5-formamido-1-(5-phospho-D-ribosyl)imidazole-4-carboxamide + 7,8-dihydrofolate [RHEA:59144]

Sub-pathway: N(1)-(5-phospho-D-ribosyl)glycinamide from 5-phospho-alpha-D-ribose 1-diphosphate
Step 1 of 2: amidophosphoribosyltransferase (EC 2.4.2.14). Genes: Ppat (UPUEPO_R09509, A0A7K6BBB2)
  5-phospho-beta-D-ribosylamine + L-glutamate + diphosphate = 5-phospho-alpha-D-ribose 1-diphosphate + L-glutamine + H2O [RHEA:14905]

Not placed at a step:
Other members. Genes: Airc (UPUEPO_R02268, A0A7K6BAC7)
